Organism: Anabarilius grahami. Proteins placed by automatic annotation (unreviewed entries).

Member: thymidylate synthase (EC 2.1.1.45). Genes: DPX16_7887 (A0A3N0Y8X3)
  dUMP + (6R)-5,10-methylene-5,6,7,8-tetrahydrofolate = 7,8-dihydrofolate + dTMP [RHEA:12104]

Pathway: dTTP biosynthesis (pyrimidine metabolism) in Anabarilius grahami.
